L-methionine biosynthesis via de novo pathway in Penelope pileata

Class: Amino-acid biosynthesis. Proteins placed by automatic annotation (unreviewed entries).

Sub-pathway: L-methionine from L-homocysteine (MetH route)
Step 1 of 1: methionine synthase (EC 2.1.1.13). Genes: Mtr_0 (PENPIL_R08408, A0A851NCZ5)
  (6S)-5-methyl-5,6,7,8-tetrahydrofolate + L-homocysteine = (6S)-5,6,7,8-tetrahydrofolate + L-methionine [RHEA:11172]

Not placed at a step:
Other members. Genes: Bhmt (PENPIL_R04055, A0A851P0E9)
